1-deoxy-D-xylulose 5-phosphate biosynthesis in Gleimia coleocanis DSM 15436

Class: Metabolic intermediate biosynthesis. Proteins placed by automatic annotation (unreviewed entries).

Sub-pathway: 1-deoxy-D-xylulose 5-phosphate from D-glyceraldehyde 3-phosphate and pyruvate
Step 1 of 1: 1-deoxy-D-xylulose-5-phosphate synthase (EC 2.2.1.7). Genes: dxs (HMPREF0044_1355, C0W1R5)
  D-glyceraldehyde 3-phosphate + pyruvate + H(+) = 1-deoxy-D-xylulose 5-phosphate + CO2 [RHEA:12605]
